Pinene, camphor and geraniol degradation - Corynebacterium zhongnanshanii
KEGG pathway czo00907
Organism: Corynebacterium zhongnanshanii (Prokaryotes > Bacteria > Actinomycetota > Corynebacterium)
Projected from a reference pathway through KEGG orthologs, so not all of it need apply to this organism.
Class: Metabolism > Metabolism of terpenoids and polyketides

## Reactions
  (2E)-5-Methylhexa-2,4-dienoyl-CoA => 3-Hydroxy-5-methylhex-4-enoyl-CoA. (2E)-5-Methylhexa-2,4-dienoyl-CoA + H2O <=> 3-Hydroxy-5-methylhex-4-enoyl-CoA (R08093, EC 4.2.1.17). Catalysed by enoyl-CoA hydratase: IAU67_01940; 3-hydroxyacyl-CoA dehydrogenase / enoyl-CoA hydratase / 3-hydroxybutyryl-CoA epimerase: IAU67_00810.
  3-Hydroxy-5-methylhex-4-enoyl-CoA => 5-Methyl-3-oxo-4-hexenoyl-CoA. 3-Hydroxy-5-methylhex-4-enoyl-CoA + NAD+ <=> 5-Methyl-3-oxo-4-hexenoyl-CoA + NADH + H+ (R08094, EC 1.1.1.35). Catalysed by 3-hydroxyacyl-CoA dehydrogenase / enoyl-CoA hydratase / 3-hydroxybutyryl-CoA epimerase: IAU67_00810.
  cis-2-Methyl-5-isopropylhexa-2,5-dienoyl-CoA => 3-Hydroxy-2,6-dimethyl-5-methylene-heptanoyl-CoA. cis-2-Methyl-5-isopropylhexa-2,5-dienoyl-CoA + H2O <=> 3-Hydroxy-2,6-dimethyl-5-methylene-heptanoyl-CoA (R06411, EC 4.2.1.17). Catalysed by enoyl-CoA hydratase: IAU67_01940; 3-hydroxyacyl-CoA dehydrogenase / enoyl-CoA hydratase / 3-hydroxybutyryl-CoA epimerase: IAU67_00810.
  trans-2-Methyl-5-isopropylhexa-2,5-dienoyl-CoA => 3-Hydroxy-2,6-dimethyl-5-methylene-heptanoyl-CoA. trans-2-Methyl-5-isopropylhexa-2,5-dienoyl-CoA + H2O <=> 3-Hydroxy-2,6-dimethyl-5-methylene-heptanoyl-CoA (R06412, EC 4.2.1.17). Catalysed by enoyl-CoA hydratase: IAU67_01940; 3-hydroxyacyl-CoA dehydrogenase / enoyl-CoA hydratase / 3-hydroxybutyryl-CoA epimerase: IAU67_00810.
